Organism: Blumeria hordei DH14. Proteins placed by automatic annotation (unreviewed entries).

Sub-pathway: D-ribose 5-phosphate from beta-D-ribopyranose
Step 2 of 2: ribokinase (EC 2.7.1.15). Genes: BGHDH14_bgh04288 (N1JJH6)
  D-ribose + ATP = D-ribose 5-phosphate + ADP + H(+) [RHEA:13697]

Pathway: D-ribose degradation (carbohydrate metabolism) in Blumeria hordei DH14.
